Carbohydrate-active enzymes of one genome, by CAZy family (locus or protein name [GenBank protein]).
Glycoside Hydrolases (GH) in 101 proteins; GlycosylTransferases (GT) in 50 proteins; Polysaccharide Lyases (PL) in 11 proteins; Carbohydrate Esterases (CE) in 5 proteins; Auxiliary Activitys (AA) in 1 proteins; Carbohydrate-Binding Modules (CBM) in 64 proteins

GH1 (1): OAG1_02050 [BEU01405.1]
GH2 (4): OAG1_13440 [BEU02544.1]; OAG1_06210 [BEU01821.1]; OAG1_34130 [BEU04613.1]; OAG1_14620 (LacZ) [BEU02662.1]
GH3 (2): OAG1_17960 (NagZ) [BEU02996.1]; OAG1_37800 (BglX) [BEU04980.1]
GH5 (2): OAG1_25940 [BEU03794.1]; OAG1_00900 [BEU01290.1]
GH5+CBM2 (2): OAG1_32150 [BEU04415.1]; OAG1_30660 [BEU04266.1]
GH8 (2): OAG1_13490 [BEU02549.1]; OAG1_28380 [BEU04038.1]
GH9+CBM3+CBM2 (2): OAG1_30650 [BEU04265.1]; OAG1_30670 [BEU04267.1]
GH10 (2): OAG1_08060 [BEU02006.1]; OAG1_32830 [BEU04483.1]
GH11 (1): OAG1_14650 [BEU02665.1]
GH13 (14): OAG1_38490 (fragment) [BEU05049.1]; OAG1_27480 [BEU03948.1]; OAG1_38500 [BEU05050.1]; OAG1_33470 [BEU04547.1]; OAG1_37700 [BEU04970.1]; OAG1_32170 [BEU04417.1]; OAG1_38580 (TreC) [BEU05058.1]; OAG1_00070 (Mals_1) [BEU01207.1]; OAG1_41660 (Glgx-1) [BEU05366.1]; OAG1_22080 (GlgB) [BEU03408.1]; OAG1_24350 (Mals_2) [BEU03635.1]; OAG1_22070 (Glgx-2) [BEU03407.1]; OAG1_14450 [BEU02645.1]; OAG1_33190 [BEU04519.1]
GH13+CBM20 (1): OAG1_27450 [BEU03945.1]
GH13+CBM26+CBM26 (1): OAG1_38570 [BEU05057.1]
GH13+CBM69 (1): OAG1_03810 [BEU01581.1]
GH14+GH14 (1): OAG1_10090 [BEU02209.1]
GH16 (5): OAG1_07550 [BEU01955.1]; OAG1_07660 [BEU01966.1]; OAG1_24880 (BglS) [BEU03688.1]; OAG1_04790 [BEU01679.1]; OAG1_31830 [BEU04383.1]
GH16+CBM102 (1): OAG1_07540 [BEU01954.1]
GH16+CBM13 (2): OAG1_34250 [BEU04625.1]; OAG1_06450 [BEU01845.1]
GH16+CBM6+CBM6 (1): OAG1_29050 [BEU04105.1]
GH16+CBM6+CBM6+CBM6 (1): OAG1_27980 [BEU03998.1]
GH17 (1): OAG1_07650 [BEU01965.1]
GH23 (4): OAG1_14550 [BEU02655.1]; OAG1_29930 (MltF) [BEU04193.1]; OAG1_21660 [BEU03366.1]; OAG1_13200 (SlT) [BEU02520.1]
GH23+CBM50+CBM50+CBM50 (1): OAG1_29870 [BEU04187.1]
GH24 (1): OAG1_01670 [BEU01367.1]
GH26 (1): OAG1_18340 [BEU03034.1]
GH26+CBM31+CBM31 (1): OAG1_01420 [BEU01342.1]
GH26+CBM6 (1): OAG1_26160 [BEU03816.1]
GH30 (1): OAG1_07530 (SrfJ) [BEU01953.1]
GH31 (2): OAG1_08120 [BEU02012.1]; OAG1_37710 [BEU04971.1]
GH36 (3): OAG1_18700 [BEU03070.1]; OAG1_14630 [BEU02663.1]; OAG1_33830 (RafA) [BEU04583.1]
GH43 (1): OAG1_39960 (XsA) [BEU05196.1]
GH43+CBM91 (1): OAG1_27360 [BEU03936.1]
GH48+CBM2 (2): OAG1_12420 [BEU02442.1]; OAG1_12430 [BEU02443.1]
GH50 (4): OAG1_34150 [BEU04615.1]; OAG1_34090 [BEU04609.1]; OAG1_34080 [BEU04608.1]; OAG1_34030 [BEU04603.1]
GH52 (1): OAG1_38130 [BEU05013.1]
GH53 (1): OAG1_30370 [BEU04237.1]
GH73 (1): OAG1_16070 (FlgJ) [BEU02807.1]
GH77 (1): OAG1_22090 (MalQ) [BEU03409.1]
GH86+CBM99+CBM99+CBM99+CBM13 (1): OAG1_25720 [BEU03772.1]
GH88 (1): OAG1_23950 [BEU03595.1]
GH94 (2): OAG1_10240 [BEU02224.1]; OAG1_02070 [BEU01407.1]
GH103 (2): OAG1_13670 (Mltβ-2) [BEU02567.1]; OAG1_23650 [BEU03565.1]
GH116 (1): OAG1_02080 [BEU01408.1]
GH117 (1): OAG1_34120 [BEU04612.1]
GH118 (1): OAG1_27800 [BEU03980.1]
GH119+CBM25 (1): OAG1_09300 [BEU02130.1]
GH149 (1): OAG1_07580 [BEU01958.1]
GH167+CBM99+CBM13 (1): OAG1_22670 [BEU03467.1]
GHnc (4): OAG1_20880 (BaX) [BEU03288.1]; OAG1_13070 [BEU02507.1]; OAG1_13660 (RlpA) [BEU02566.1]; OAG1_19700 [BEU03170.1]
GT1 (1): OAG1_35990 [BEU04799.1]
GT2 (12): OAG1_25000 [BEU03700.1]; OAG1_24980 [BEU03698.1]; OAG1_25250 [BEU03725.1]; OAG1_05650 [BEU01765.1]; OAG1_05730 [BEU01773.1]; OAG1_02210 (ArnC) [BEU01421.1]; OAG1_15570 [BEU02757.1]; OAG1_24970 [BEU03697.1]; OAG1_40710 (fragment) [BEU05271.1]; OAG1_18320 [BEU03032.1]; OAG1_34720 [BEU04672.1]; OAG1_40770 [BEU05277.1]
GT4 (11): OAG1_15700 (PglJ) [BEU02770.1]; OAG1_25080 (SypH) [BEU03708.1]; OAG1_05710 [BEU01771.1]; OAG1_14120 [BEU02612.1]; OAG1_15710 (WbpT) [BEU02771.1]; OAG1_25260 [BEU03726.1]; OAG1_06780 [BEU01878.1]; OAG1_15680 (fragment) [BEU02768.1]; OAG1_06770 [BEU01877.1]; OAG1_05690 [BEU01769.1]; OAG1_15720 [BEU02772.1]
GT4+CE4 (1): OAG1_40580 [BEU05258.1]
GT5 (1): OAG1_10540 (GlgA) [BEU02254.1]
GT9 (4): OAG1_40760 [BEU05276.1]; OAG1_40610 [BEU05261.1]; OAG1_40700 (RfaF) [BEU05270.1]; OAG1_40790 [BEU05279.1]
GT19 (1): OAG1_26550 (LpxB) [BEU03855.1]
GT25 (1): OAG1_40600 [BEU05260.1]
GT28 (1): OAG1_35240 (MurG) [BEU04724.1]
GT30 (1): OAG1_40740 (WaaA) [BEU05274.1]
GT35 (1): OAG1_21590 [BEU03359.1]
GT51 (3): OAG1_06230 (MrcB) [BEU01823.1]; OAG1_36370 (MrcA) [BEU04837.1]; OAG1_10330 (MtgA) [BEU02233.1]
GT81 (1): OAG1_14510 [BEU02651.1]
GT83 (1): OAG1_02180 (ArnT) [BEU01418.1]
GT107 (2): OAG1_28410 [BEU04041.1]; OAG1_28420 [BEU04042.1]
GT107+GT107+GT107 (1): OAG1_28460 [BEU04046.1]
GT119 (2): OAG1_35250 (FtsW) [BEU04725.1]; OAG1_13680 [BEU02568.1]
GT121 (1): OAG1_24990 [BEU03699.1]
GTnc (4): OAG1_40590 [BEU05259.1]; OAG1_24940 [BEU03694.1]; OAG1_15540 [BEU02754.1]; OAG1_16250 [BEU02825.1]
PL6+CBM16+CBM106 (1): OAG1_27790 [BEU03979.1]
PL7 (3): OAG1_23960 [BEU03596.1]; OAG1_23980 [BEU03598.1]; OAG1_18470 [BEU03047.1]
PL17 (2): OAG1_24530 [BEU03653.1]; OAG1_24520 [BEU03652.1]
PL38 (1): OAG1_24310 [BEU03631.1]
PLnc (1): OAG1_08940 [BEU02094.1]
CE4 (2): OAG1_25530 [BEU03753.1]; OAG1_05700 (NodB) [BEU01770.1]
CE9 (1): OAG1_23510 [BEU03551.1]
CE11 (1): OAG1_35180 (LpxC) [BEU04718.1]
AA10+CBM2 (1): OAG1_33370 [BEU04537.1]
CBM2+GH5 (1): OAG1_24000 [BEU03600.1]
CBM4 (4): OAG1_38180 [BEU05018.1]; OAG1_38150 [BEU05015.1]; OAG1_38160 [BEU05016.1]; OAG1_38190 [BEU05019.1]
CBM4+GH9 (1): OAG1_36870 [BEU04887.1]
CBM6 (1): OAG1_38330 [BEU05033.1]
CBM6+CBM6+CBM6+GH16 (1): OAG1_06360 [BEU01836.1]
CBM6+CBM6+CBM6+GH86 (1): OAG1_22650 [BEU03465.1]
CBM13+CBM6+GH16 (1): OAG1_20220 [BEU03222.1]
CBM16 (1): OAG1_33040 [BEU04504.1]
CBM21 (1): OAG1_38320 [BEU05032.1]
CBM22 (2): OAG1_32880 [BEU04488.1]; OAG1_32860 [BEU04486.1]
CBM32+PL7 (2): OAG1_30930 [BEU04293.1]; OAG1_14560 [BEU02656.1]
CBM34+GH13 (1): OAG1_21770 [BEU03377.1]
CBM36+GH8+CBM6 (1): OAG1_31300 [BEU04330.1]
CBM36+GH8+CBM6+CBM2 (1): OAG1_31310 [BEU04331.1]
CBM41 (1): OAG1_10370 [BEU02237.1]
CBM41+CBM48+GH13 (1): OAG1_30130 [BEU04213.1]
CBM41+CBM48+GH13+CBM69+CBM41+GH13 (1): OAG1_40970 [BEU05297.1]
CBM48+GH13 (1): OAG1_02800 [BEU01480.1]
CBM50 (3): OAG1_01900 [BEU01390.1]; OAG1_05210 (AmiB) [BEU01721.1]; OAG1_12910 (NlpD) [BEU02491.1]
CBM102+CBM102 (1): OAG1_07640 [BEU01964.1]
CBM106 (1): OAG1_01430 [BEU01343.1]
CBMnc+PL7 (1): OAG1_28040 (fragment) [BEU04004.1]

This is Agarivorans sp. OAG1.